Lanosterol biosynthesis in Porphyra umbilicalis

Class: Terpene metabolism. Proteins placed by automatic annotation (unreviewed entries).

Sub-pathway: lanosterol from farnesyl diphosphate
Step 2 of 3: squalene monooxygenase (EC 1.14.14.17). Genes: BU14_0203s0004 (A0A1X6P6E0)
  squalene + reduced [NADPH--hemoprotein reductase] + O2 = (S)-2,3-epoxysqualene + oxidized [NADPH--hemoprotein reductase] + H2O + H(+) [RHEA:25282]
